L-proline degradation into L-glutamate in Devosia limi DSM 17137

Class: Amino-acid degradation. Proteins placed by automatic annotation (unreviewed entries).

Sub-pathway: L-glutamate from L-proline
Step 2 of 2: L-glutamate gamma-semialdehyde dehydrogenase (EC 1.2.1.88); proline dehydrogenase (EC 1.5.5.2). Genes: putA (VW29_02095, A0A0F5LVI4)
  L-glutamate 5-semialdehyde + NAD(+) + H2O = L-glutamate + NADH + 2 H(+) [RHEA:30235]
  L-proline + a quinone = (S)-1-pyrroline-5-carboxylate + a quinol + H(+) [RHEA:23784]
